MapMan bin: Nucleotide metabolism > purines
Species: Arabidopsis thaliana
Database: MapMan bin assignment (Mercator4 X4, Ensembl Plants 39)
Identifier: 6.1
Parent bin: Nucleotide metabolism
Child terms with annotated genes: Nucleotide metabolism > purines > ribonucleotide (RN) anabolism (13); Nucleotide metabolism > purines > catabolism (10); Nucleotide metabolism > purines > phosphotransfers (10); Nucleotide metabolism > purines > salvage pathway (12)

Nucleotide metabolism > purines > ribonucleotide (RN) anabolism (13):
- ADSS (adenylosuccinate synthase)
- ASE1 (GLN phosphoribosyl pyrophosphate amidotransferase 1)
- ASE3 (GLN phosphoribosyl pyrophosphate amidotransferase 3)
- AT1G31220 (Formyl transferase)
- AT1G36280 (L-Aspartase-like family protein)
- AT1G63660 (GMP synthase (glutamine-hydrolyzing), putative / glutamine amidotransferase)
- AT2G05140 (phosphoribosylaminoimidazole carboxylase family protein / AIR carboxylase family protein)
- AT2G35040 (AICARFT/IMPCHase bienzyme family protein)
- AT2G37690 (phosphoribosylaminoimidazole carboxylase, putative / AIR carboxylase)
- AT4G18440 (L-Aspartase-like family protein)
- PUR2 (Glycinamide ribonucleotide (GAR) synthetase)
- PUR5 (phosphoribosylformylglycinamidine cyclo-ligase, chloroplast / phosphoribosyl-aminoimidazole synthetase / AIR synthase (PUR5))
- PUR7 (purin 7)

Nucleotide metabolism > purines > catabolism (10):
- XDH2 (xanthine dehydrogenase 2)
- ALN (allantoinase)
- NSH4 (Inosine-uridine preferring nucleoside hydrolase family protein)
- TTL
- NSH3 (inosine-uridine preferring nucleoside hydrolase family protein)
- AAH (allantoate amidohydrolase)
- AT1G75210 (HAD-superfamily hydrolase, subfamily IG, 5'-nucleotidase)
- AT3G05300 (Cytidine/deoxycytidylate deaminase family protein)
- AT5G28050 (Cytidine/deoxycytidylate deaminase family protein)
- NSH5 (Inosine-uridine preferring nucleoside hydrolase family protein)

Nucleotide metabolism > purines > phosphotransfers (10):
- AT5G50370 (Adenylate kinase family protein)
- GK-1 (guanylate kinase 1)
- AT5G35170 (adenylate kinase family protein)
- AMK2 (adenosine monophosphate kinase)
- AT2G39270 (P-loop containing nucleoside triphosphate hydrolases superfamily protein)
- ADK (adenosine kinase)
- AT3G06200 (P-loop containing nucleoside triphosphate hydrolases superfamily protein)
- AT3G01820 (P-loop containing nucleoside triphosphate hydrolases superfamily protein)
- ADK1
- AGK2 (guanylate kinase)

Nucleotide metabolism > purines > salvage pathway (12):
AT4G04880, APT3, APT4, HGPT, APT5, ADK2, FAC1, ADK1, AT1G16350, APT2, APT1, AT1G79470
